Bacteriochlorophyll biosynthesis in Paragemmobacter straminiformis

Class: Porphyrin-containing compound metabolism. Proteins placed by automatic annotation (unreviewed entries).

Member: magnesium chelatase (EC 6.6.1.1). Genes: bchI (H7F16_14000, A0A842IAL6), H7F16_13995 (A0A842ICB3)
  protoporphyrin IX + Mg(2+) + ATP + H2O = Mg-protoporphyrin IX + ADP + phosphate + 3 H(+) [RHEA:13961]
Member: chlorophyllide a reductase (EC 1.3.7.15). Genes: bchZ (H7F16_14060, A0A842I9V8)
  3-deacetyl-3-(1-hydroxyethyl)bacteriochlorophyllide a + 2 oxidized [2Fe-2S]-[ferredoxin] + ADP + phosphate = 3-devinyl-3-(1-hydroxyethyl)chlorophyllide a + 2 reduced [2Fe-2S]-[ferredoxin] + ATP + H2O + H(+) [RHEA:48948]
  bacteriochlorophyllide a + 2 oxidized [2Fe-2S]-[ferredoxin] + ADP + phosphate = 3-acetyl-3-devinylchlorophyllide a + 2 reduced [2Fe-2S]-[ferredoxin] + ATP + H2O + H(+) [RHEA:48944]
  3-deacetyl-3-vinylbacteriochlorophyllide a + 2 oxidized [2Fe-2S]-[ferredoxin] + ADP + phosphate = chlorophyllide a + 2 reduced [2Fe-2S]-[ferredoxin] + ATP + H2O + H(+) [RHEA:37051]
Other members. Genes: bchY (H7F16_14055, A0A842IAM5)
